AMP biosynthesis via salvage pathway in Streptomyces malaysiensis

Class: Purine metabolism. Proteins placed by automatic annotation (unreviewed entries).

Sub-pathway: AMP from ADP
Step 1 of 1: adenylate kinase (EC 2.7.4.3). Genes: adk (SMF913_29124, A0A2J7Z0I6), adk (SMF913_12042, A0A2J7Z6V9)
  AMP + ATP = 2 ADP [RHEA:12973]

Sub-pathway: AMP from adenine
Step 1 of 1: adenine phosphoribosyltransferase (EC 2.4.2.7). Genes: apt (SMF913_27124, A0A2J7YUT8)
  AMP + diphosphate = 5-phospho-alpha-D-ribose 1-diphosphate + adenine [RHEA:16609]
